Organism: Triticum turgidum
Source: MapMan bin assignment (PLAZA 5.0)

Genes assigned to this bin (2):
- TRITD5Av1G190950
- TRITD5Bv1G182700

MapMan bin: RNA processing > pre-mRNA splicing > U12-type-intron-specific minor spliceosome > U11/U12 small nuclear ribonucleoprotein particle (snRNP) > RNA chaperone (U11/U12-31K)
Identifier: 16.2.4.2.3
Parent bin: RNA processing > pre-mRNA splicing > U12-type-intron-specific minor spliceosome > U11/U12 small nuclear ribonucleoprotein particle (snRNP)
